# Ether lipid metabolism - Quatrionicoccus australiensis
KEGG pathway qau00565
Organism: Quatrionicoccus australiensis (Prokaryotes > Bacteria > Betaproteobacteria > Quatrionicoccus)
Genes are placed on KEGG's reference pathway by orthology. The organism may not use every step.
Class: Metabolism > Lipid metabolism

Reactions:
- O-1-Alk-1-enyl-2-acyl-sn-glycero-3-phosphoethanolamine => 1-(1-Alkenyl)-sn-glycero-3-phosphoethanolamine. O-1-Alk-1-enyl-2-acyl-sn-glycero-3-phosphoethanolamine + H2O <=> 1-(1-Alkenyl)-sn-glycero-3-phosphoethanolamine + Carboxylate (R07379, EC 3.1.1.4). Catalysed by phospholipase A1/A2: KI612_08045.
- 1-Radyl-2-acyl-sn-glycero-3-phosphocholine => 1-Organyl-2-lyso-sn-glycero-3-phosphocholine. 1-Radyl-2-acyl-sn-glycero-3-phosphocholine + H2O <=> 1-Organyl-2-lyso-sn-glycero-3-phosphocholine + Carboxylate (R07387, EC 3.1.1.4). Catalysed by phospholipase A1/A2: KI612_08045.

Compounds on the reference map, across all species:
sn-Glycero-3-phosphocholine; Plasmenylcholine; sn-Glycero-3-phosphoethanolamine; 2-Acetyl-1-alkyl-sn-glycero-3-phosphate; 1-Alkyl-sn-glycerol; 1-Alkyl-2-acylglycerol; Acylglycerone phosphate; 1-Alkenyl-2-acylglycerol; O-Alkylglycerone phosphate; 1-Alkyl-2-acetyl-sn-glycerol; 1-Alkyl-sn-glycero-3-phosphate; 1-Organyl-2-lyso-sn-glycero-3-phosphocholine; 1-O-Alkyl-2-acetyl-3-acyl-sn-glycerol; 1-Alkyl-2-acylglycerophosphoethanolamine; 1-(1-Alkenyl)-sn-glycero-3-phosphocholine; 2-Acetyl-1-alkyl-sn-glycero-3-phosphocholine; 1-(1-Alkenyl)-sn-glycero-3-phosphoethanolamine; O-1-Alk-1-enyl-2-acyl-sn-glycero-3-phosphoethanolamine; 1-Radyl-2-acyl-sn-glycero-3-phosphocholine; 2-Acyl-1-alkyl-sn-glycero-3-phosphate; 1-(1-Alkenyl)-sn-glycerol; 1-(1-Alkenyl)-sn-glycero-3-phosphate; 2-Acyl-1-(1-alkenyl)-sn-glycero-3-phosphate; Seminolipid; Galactosyl-1-alkyl-2-acylglycerol

Related pathways:
- Glycerophospholipid metabolism
